Organism: Oryza longistaminata
Source: PlantRegMap
Method: promoter scan with the factor's binding motif, no further support

Genes with the motif in their promoter (524):
AMDW01020279.1_FG001, AMDW01033367.1_FG001, AMDW01037189.1_FG001, AMDW01037426.1_FG001, AMDW01039689.1_FG001, AMDW01039803.1_FG001, AMDW01040289.1_FG001, AMDW01040493.1_FG001, AMDW01061983.1_FG001, AMDW01061983.1_FG002, AMDW01062484.1_FG001, AMDW01071895.1_FG001, AMDW01108086.1_FG001, KN538681.1_FG100, KN538681.1_FG181, KN538682.1_FG274, KN538682.1_FG279, KN538683.1_FG034, KN538683.1_FG074, KN538684.1_FG055, KN538684.1_FG186, KN538684.1_FG207, KN538685.1_FG142, KN538686.1_FG001, KN538686.1_FG015,
KN538686.1_FG127, KN538687.1_FG057, KN538687.1_FG065, KN538690.1_FG045, KN538691.1_FG001, KN538691.1_FG053, KN538691.1_FG140, KN538691.1_FG149, KN538696.1_FG004, KN538696.1_FG016, KN538696.1_FG118, KN538697.1_FG007, KN538697.1_FG048, KN538699.1_FG075, KN538702.1_FG013, KN538703.1_FG017, KN538704.1_FG058, KN538708.1_FG008, KN538712.1_FG014, KN538713.1_FG089, KN538713.1_FG105, KN538716.1_FG029, KN538716.1_FG066, KN538718.1_FG104, KN538719.1_FG083,
KN538721.1_FG021, KN538724.1_FG047, KN538725.1_FG009, KN538725.1_FG103, KN538730.1_FG001, KN538730.1_FG010, KN538734.1_FG032, KN538736.1_FG060, KN538738.1_FG035, KN538739.1_FG014, KN538744.1_FG014, KN538745.1_FG072, KN538747.1_FG030, KN538752.1_FG076, KN538753.1_FG001, KN538755.1_FG007, KN538755.1_FG040, KN538757.1_FG010, KN538766.1_FG043, KN538767.1_FG003, KN538767.1_FG028, KN538767.1_FG032, KN538769.1_FG037, KN538771.1_FG011, KN538771.1_FG016,
KN538774.1_FG020, KN538781.1_FG006, KN538781.1_FG011, KN538784.1_FG002, KN538787.1_FG010, KN538791.1_FG013, KN538791.1_FG045, KN538792.1_FG023, KN538793.1_FG036, KN538796.1_FG033, KN538797.1_FG010, KN538797.1_FG042, KN538800.1_FG038, KN538805.1_FG011, KN538805.1_FG014, KN538807.1_FG007, KN538807.1_FG048, KN538814.1_FG005, KN538814.1_FG048, KN538815.1_FG004, KN538815.1_FG014, KN538818.1_FG006, KN538819.1_FG028, KN538819.1_FG029, KN538821.1_FG050,
KN538827.1_FG019, KN538830.1_FG001, KN538830.1_FG039, KN538833.1_FG064, KN538835.1_FG002, KN538837.1_FG004, KN538842.1_FG018, KN538844.1_FG020, KN538849.1_FG001, KN538852.1_FG006, KN538852.1_FG031, KN538853.1_FG007, KN538853.1_FG029, KN538854.1_FG027, KN538855.1_FG038, KN538862.1_FG042, KN538864.1_FG016, KN538866.1_FG008, KN538867.1_FG018, KN538869.1_FG046, KN538871.1_FG001, KN538871.1_FG012, KN538872.1_FG005, KN538877.1_FG001, KN538885.1_FG001,
KN538885.1_FG009, KN538885.1_FG018, KN538885.1_FG049, KN538893.1_FG001, KN538898.1_FG015, KN538899.1_FG012, KN538901.1_FG006, KN538901.1_FG030, KN538904.1_FG013, KN538905.1_FG019, KN538911.1_FG004, KN538919.1_FG013, KN538919.1_FG016, KN538925.1_FG007, KN538928.1_FG024, KN538929.1_FG015, KN538931.1_FG008, KN538932.1_FG001, KN538935.1_FG010, KN538945.1_FG018, KN538946.1_FG005, KN538946.1_FG012, KN538947.1_FG002, KN538948.1_FG016, KN538953.1_FG007,
KN538953.1_FG010, KN538953.1_FG014, KN538958.1_FG008, KN538958.1_FG011, KN538961.1_FG008, KN538962.1_FG006, KN538968.1_FG007, KN538969.1_FG008, KN538978.1_FG002, KN538988.1_FG015, KN538989.1_FG005, KN538999.1_FG007, KN539009.1_FG008, KN539010.1_FG006, KN539015.1_FG017, KN539021.1_FG013, KN539025.1_FG021, KN539031.1_FG014, KN539031.1_FG022, KN539032.1_FG004, KN539038.1_FG007, KN539041.1_FG001, KN539044.1_FG012, KN539046.1_FG009, KN539047.1_FG001,
KN539051.1_FG007, KN539053.1_FG004, KN539055.1_FG003, KN539057.1_FG005, KN539057.1_FG011, KN539063.1_FG011, KN539064.1_FG004, KN539067.1_FG005, KN539073.1_FG001, KN539075.1_FG011, KN539077.1_FG005, KN539077.1_FG010, KN539080.1_FG008, KN539082.1_FG017, KN539086.1_FG022, KN539089.1_FG012, KN539091.1_FG020, KN539100.1_FG017, KN539111.1_FG005, KN539123.1_FG008, KN539126.1_FG010, KN539130.1_FG006, KN539135.1_FG008, KN539135.1_FG015, KN539141.1_FG004,
KN539143.1_FG006, KN539144.1_FG003, KN539146.1_FG004, KN539147.1_FG003, KN539148.1_FG003, KN539151.1_FG015, KN539165.1_FG001, KN539165.1_FG006, KN539165.1_FG014, KN539177.1_FG013, KN539179.1_FG002, KN539183.1_FG012, KN539183.1_FG018, KN539185.1_FG008, KN539186.1_FG007, KN539188.1_FG006, KN539188.1_FG008, KN539188.1_FG015, KN539189.1_FG005, KN539191.1_FG004, KN539197.1_FG008, KN539219.1_FG008, KN539232.1_FG004, KN539241.1_FG005, KN539243.1_FG001,
KN539248.1_FG011, KN539249.1_FG012, KN539249.1_FG014, KN539250.1_FG001, KN539252.1_FG012, KN539259.1_FG007, KN539260.1_FG003, KN539261.1_FG007, KN539264.1_FG008, KN539270.1_FG009, KN539274.1_FG014, KN539274.1_FG020, KN539275.1_FG004, KN539276.1_FG009, KN539277.1_FG015, KN539298.1_FG001, KN539304.1_FG002, KN539307.1_FG004, KN539311.1_FG008, KN539314.1_FG003, KN539324.1_FG004, KN539331.1_FG009, KN539341.1_FG004, KN539346.1_FG004, KN539358.1_FG008,
KN539364.1_FG004, KN539365.1_FG005, KN539367.1_FG001, KN539371.1_FG001, KN539375.1_FG010, KN539377.1_FG001, KN539384.1_FG004, KN539386.1_FG004, KN539398.1_FG008, KN539402.1_FG002, KN539403.1_FG008, KN539403.1_FG013, KN539404.1_FG004, KN539406.1_FG009, KN539413.1_FG002, KN539425.1_FG009, KN539426.1_FG003, KN539429.1_FG004, KN539435.1_FG010, KN539440.1_FG004, KN539441.1_FG012, KN539445.1_FG004, KN539451.1_FG007, KN539453.1_FG007, KN539454.1_FG009,
KN539454.1_FG011, KN539455.1_FG001, KN539463.1_FG009, KN539476.1_FG006, KN539477.1_FG004, KN539477.1_FG007, KN539479.1_FG006, KN539479.1_FG012, KN539484.1_FG005, KN539502.1_FG005, KN539509.1_FG002, KN539510.1_FG015, KN539513.1_FG008, KN539515.1_FG011, KN539517.1_FG005, KN539518.1_FG002, KN539521.1_FG011, KN539535.1_FG009, KN539564.1_FG003, KN539572.1_FG003, KN539575.1_FG006, KN539582.1_FG005, KN539586.1_FG009, KN539587.1_FG006, KN539592.1_FG010,
KN539594.1_FG002, KN539594.1_FG010, KN539594.1_FG012, KN539600.1_FG008, KN539600.1_FG010, KN539602.1_FG003, KN539602.1_FG006, KN539607.1_FG006, KN539614.1_FG002, KN539615.1_FG002, KN539617.1_FG002, KN539620.1_FG001, KN539623.1_FG008, KN539625.1_FG004, KN539629.1_FG003, KN539633.1_FG002, KN539635.1_FG006, KN539635.1_FG009, KN539636.1_FG007, KN539659.1_FG006, KN539672.1_FG007, KN539678.1_FG001, KN539685.1_FG007, KN539692.1_FG008, KN539700.1_FG005,
KN539700.1_FG006, KN539701.1_FG001, KN539705.1_FG004, KN539724.1_FG003, KN539731.1_FG002, KN539731.1_FG003, KN539745.1_FG008, KN539749.1_FG002, KN539761.1_FG005, KN539763.1_FG008, KN539768.1_FG001, KN539774.1_FG004, KN539774.1_FG006, KN539786.1_FG007, KN539790.1_FG013, KN539796.1_FG009, KN539799.1_FG004, KN539813.1_FG006, KN539817.1_FG001, KN539824.1_FG001, KN539854.1_FG002, KN539863.1_FG003, KN539873.1_FG003, KN539874.1_FG005, KN539879.1_FG002,
KN539891.1_FG003, KN539892.1_FG002, KN539893.1_FG004, KN539893.1_FG005, KN539896.1_FG001, KN539898.1_FG009, KN539899.1_FG001, KN539900.1_FG002, KN539914.1_FG003, KN539918.1_FG005, KN539927.1_FG008, KN539934.1_FG004, KN539936.1_FG003, KN539939.1_FG003, KN539942.1_FG004, KN539945.1_FG002, KN539957.1_FG006, KN539957.1_FG007, KN539958.1_FG005, KN539958.1_FG008, KN539961.1_FG003, KN539973.1_FG005, KN539994.1_FG002, KN539996.1_FG007, KN540005.1_FG003,
KN540007.1_FG004, KN540015.1_FG001, KN540043.1_FG003, KN540049.1_FG001, KN540062.1_FG004, KN540095.1_FG002, KN540101.1_FG001, KN540101.1_FG004, KN540126.1_FG004, KN540134.1_FG002, KN540149.1_FG003, KN540176.1_FG007, KN540206.1_FG002, KN540268.1_FG001, KN540270.1_FG005, KN540287.1_FG004, KN540298.1_FG005, KN540342.1_FG004, KN540343.1_FG003, KN540356.1_FG001, KN540358.1_FG001, KN540360.1_FG001, KN540375.1_FG003, KN540388.1_FG004, KN540395.1_FG001,
KN540400.1_FG001, KN540427.1_FG003, KN540484.1_FG004, KN540492.1_FG001, KN540504.1_FG006, KN540511.1_FG002, KN540556.1_FG005, KN540561.1_FG004, KN540568.1_FG002, KN540576.1_FG006, KN540585.1_FG002, KN540611.1_FG003, KN540623.1_FG002, KN540649.1_FG009, KN540651.1_FG002, KN540656.1_FG001, KN540656.1_FG003, KN540721.1_FG003, KN540721.1_FG005, KN540801.1_FG001, KN540801.1_FG002, KN540813.1_FG006, KN540831.1_FG002, KN540855.1_FG002, KN540855.1_FG004,
KN540872.1_FG004, KN540872.1_FG005, KN540879.1_FG003, KN540896.1_FG002, KN540904.1_FG003, KN540905.1_FG004, KN540916.1_FG001, KN540930.1_FG002, KN540933.1_FG001, KN540936.1_FG001, KN540953.1_FG004, KN540977.1_FG001, KN540995.1_FG001, KN540998.1_FG003, KN541024.1_FG001, KN541048.1_FG002, KN541067.1_FG002, KN541087.1_FG003, KN541091.1_FG002, KN541110.1_FG001, KN541110.1_FG004, KN541150.1_FG001, KN541175.1_FG001, KN541184.1_FG001, KN541195.1_FG006,
KN541202.1_FG002, KN541210.1_FG004, KN541227.1_FG002, KN541235.1_FG002, KN541271.1_FG001, KN541275.1_FG002, KN541320.1_FG004, KN541384.1_FG003, KN541429.1_FG004, KN541430.1_FG001, KN541474.1_FG002, KN541491.1_FG001, KN541529.1_FG001, KN541550.1_FG001, KN541601.1_FG001, KN541610.1_FG002, KN541665.1_FG002, KN541676.1_FG002, KN541686.1_FG002, KN541692.1_FG004, KN541710.1_FG001, KN541711.1_FG001, KN541744.1_FG004, KN541750.1_FG002, KN541760.1_FG001,
KN541815.1_FG001, KN541822.1_FG002, KN541846.1_FG001, KN541852.1_FG002, KN541871.1_FG001, KN541895.1_FG003, KN542018.1_FG001, KN542048.1_FG001, KN542066.1_FG004, KN542068.1_FG001, KN542097.1_FG001, KN542102.1_FG002, KN542112.1_FG003, KN542273.1_FG002, KN542290.1_FG002, KN542319.1_FG001, KN542349.1_FG002, KN542356.1_FG001, KN542440.1_FG001, KN542508.1_FG001, KN542747.1_FG001, KN542752.1_FG001, KN542768.1_FG001, KN542778.1_FG001, KN542780.1_FG002,
KN542864.1_FG001, KN542949.1_FG002, KN542970.1_FG001, KN542973.1_FG002, KN543149.1_FG001, KN543239.1_FG001, KN543305.1_FG001, KN543353.1_FG001, KN543390.1_FG001, KN543454.1_FG001, KN543468.1_FG001, KN543628.1_FG001, KN543646.1_FG001, KN543646.1_FG002, KN543746.1_FG001, KN543804.1_FG002, KN544157.1_FG001, KN544336.1_FG001, KN544414.1_FG001, KN544550.1_FG001, KN544906.1_FG001, KN545935.1_FG001, KN546781.1_FG001, KN547189.1_FG001

Regulon: KN539240.1_FG010 targets
